UDP-alpha-D-glucuronate biosynthesis in Methyloligella halotolerans

Class: Nucleotide-sugar biosynthesis. Proteins placed by automatic annotation (unreviewed entries).

Sub-pathway: UDP-alpha-D-glucuronate from UDP-alpha-D-glucose
Step 1 of 1: UDP-glucose 6-dehydrogenase (EC 1.1.1.22). Genes: A7A08_00520 (A0A1E2S2X7)
  UDP-alpha-D-glucose + 2 NAD(+) + H2O = UDP-alpha-D-glucuronate + 2 NADH + 3 H(+) [RHEA:23596]
